CDP-diacylglycerol biosynthesis in Sphingomonas sabuli

Class: Phospholipid metabolism. Proteins placed by automatic annotation (unreviewed entries).

Sub-pathway: CDP-diacylglycerol from sn-glycerol 3-phosphate
Step 3 of 3: phosphatidate cytidylyltransferase (EC 2.7.7.41). Genes: H8M03_02375 (A0A7G9L3L9)
  a 1,2-diacyl-sn-glycero-3-phosphate + CTP + H(+) = a CDP-1,2-diacyl-sn-glycerol + diphosphate [RHEA:16229]
